Lipid metabolism > lipid degradation > phospholipase activities > phospholipase A2 activities > phospholipase A2 (sPLA2)
Sequoiadendron giganteum, MapMan bin assignment (PLAZA 5.0)

Identifier: 5.7.2.2.1
Parent bin: Lipid metabolism > lipid degradation > phospholipase activities > phospholipase A2 activities

Genes assigned to this bin (8):
SEGI_00383, SEGI_01942, SEGI_15370, SEGI_20166, SEGI_24817, SEGI_34069, SEGI_37482, SEGI_38719
